L-lysine biosynthesis via DAP pathway in Mannheimia granulomatis

Class: Amino-acid biosynthesis. Proteins placed by automatic annotation (unreviewed entries).

Sub-pathway: (S)-tetrahydrodipicolinate from L-aspartate
Step 1 of 4: aspartate kinase (EC 2.7.2.4). Genes: AK33_07740 (A0A011NBQ7)
  L-aspartate + ATP = 4-phospho-L-aspartate + ADP [RHEA:23776]
Step 1 of 4: aspartate kinase (EC 2.7.2.4); homoserine dehydrogenase (EC 1.1.1.3). Genes: thrA (AK33_05230, A0A011LZF9)
  L-aspartate + ATP = 4-phospho-L-aspartate + ADP [RHEA:23776]
  L-homoserine + NADP(+) = L-aspartate 4-semialdehyde + NADPH + H(+) [RHEA:15761]
  L-homoserine + NAD(+) = L-aspartate 4-semialdehyde + NADH + H(+) [RHEA:15757]
Step 2 of 4: aspartate-semialdehyde dehydrogenase (EC 1.2.1.11). Genes: asd (AK33_01355, A0A011P9T8)
  L-aspartate 4-semialdehyde + phosphate + NADP(+) = 4-phospho-L-aspartate + NADPH + H(+) [RHEA:24284]
Step 3 of 4: 4-hydroxy-tetrahydrodipicolinate synthase (EC 4.3.3.7). Genes: dapA (AK33_09625, A0A011NAW6)
  L-aspartate 4-semialdehyde + pyruvate = (2S,4S)-4-hydroxy-2,3,4,5-tetrahydrodipicolinate + H2O + H(+) [RHEA:34171]
Step 4 of 4: 4-hydroxy-tetrahydrodipicolinate reductase (EC 1.17.1.8). Genes: dapB (AK33_07285, A0A011MHH6)
  (S)-2,3,4,5-tetrahydrodipicolinate + NAD(+) + H2O = (2S,4S)-4-hydroxy-2,3,4,5-tetrahydrodipicolinate + NADH + H(+) [RHEA:35323]
  (S)-2,3,4,5-tetrahydrodipicolinate + NADP(+) + H2O = (2S,4S)-4-hydroxy-2,3,4,5-tetrahydrodipicolinate + NADPH + H(+) [RHEA:35331]

Sub-pathway: LL-2,6-diaminopimelate from (S)-tetrahydrodipicolinate (succinylase route)
Step 1 of 3: 2,3,4,5-tetrahydropyridine-2,6-dicarboxylate N-succinyltransferase (EC 2.3.1.117). Genes: dapD (AK33_05540, A0A011NC72)
  (S)-2,3,4,5-tetrahydrodipicolinate + succinyl-CoA + H2O = (S)-2-succinylamino-6-oxoheptanedioate + CoA [RHEA:17325]
Step 3 of 3: succinyl-diaminopimelate desuccinylase (EC 3.5.1.18). Genes: dapE (AK33_06160, A0A011NCY1)
  N-succinyl-(2S,6S)-2,6-diaminopimelate + H2O = (2S,6S)-2,6-diaminopimelate + succinate [RHEA:22608]

Sub-pathway: DL-2,6-diaminopimelate from LL-2,6-diaminopimelate
Step 1 of 1: diaminopimelate epimerase (EC 5.1.1.7). Genes: dapF (AK33_03105, A0A011MJT5)
  (2S,6S)-2,6-diaminopimelate = meso-2,6-diaminopimelate [RHEA:15393]

Sub-pathway: L-lysine from DL-2,6-diaminopimelate
Step 1 of 1: diaminopimelate decarboxylase (EC 4.1.1.20). Genes: lysA (AK33_05320, A0A011P6R2)
  meso-2,6-diaminopimelate + H(+) = L-lysine + CO2 [RHEA:15101]
